Tetrahydrofolate interconversion in Liquorilactobacillus cacaonum DSM 21116

Class: One-carbon metabolism. Proteins placed by automatic annotation (unreviewed entries).

Member: glycine hydroxymethyltransferase (EC 2.1.2.1). Genes: glyA (FC80_GL000161, A0A0R2CK04)
  (6R)-5,10-methylene-5,6,7,8-tetrahydrofolate + glycine + H2O = (6S)-5,6,7,8-tetrahydrofolate + L-serine [RHEA:15481]
Member: methylenetetrahydrofolate reductase (NADH) (EC 1.5.1.54); methylenetetrahydrofolate reductase [NAD(P)H] (EC 1.5.1.20). Genes: FC80_GL000792 (A0A0R2CHR4)
  (6S)-5-methyl-5,6,7,8-tetrahydrofolate + NAD(+) = (6R)-5,10-methylene-5,6,7,8-tetrahydrofolate + NADH + H(+) [RHEA:19821]
Member: formate--tetrahydrofolate ligase (EC 6.3.4.3). Genes: fhs (FC80_GL000781, A0A0R2CHI0)
  (6S)-5,6,7,8-tetrahydrofolate + formate + ATP = (6R)-10-formyltetrahydrofolate + ADP + phosphate [RHEA:20221]
Member: methenyltetrahydrofolate cyclohydrolase (EC 3.5.4.9); methylenetetrahydrofolate dehydrogenase (NADP(+)) (EC 1.5.1.5). Genes: folD (FC80_GL001087, A0A0R2CIZ5)
  (6R)-5,10-methenyltetrahydrofolate + H2O = (6R)-10-formyltetrahydrofolate + H(+) [RHEA:23700]
  (6R)-5,10-methylene-5,6,7,8-tetrahydrofolate + NADP(+) = (6R)-5,10-methenyltetrahydrofolate + NADPH [RHEA:22812]
